One subsystem of EMBL GEMs Geobacillus thermodenitrificans NG80 2, a genome-scale metabolic model of Geobacillus thermodenitrificans NG80 2: 99 reactions and 94 genes.
The model file names no subsystems; reactions are grouped by the subsystem or pathway that their identifiers have in BiGG, VMH, KEGG or MetaCyc, so a group may be only a fragment of its pathway.

reaction | equation | compartment | EC | gene rule | PMID
Acyl-carrier protein synthase | Apoprotein + Coenzyme A => Acyl carrier protein + H+ + Adenosine 3',5'-bisphosphate | cytosol | 2.7.8.7 | acpS | -
4-amino-4-deoxychorismate synthase | Chorismate + L-Glutamine => 4-amino-4-deoxychorismate + L-Glutamate | cytosol | 2.6.1.85 | WP_011886615.1 and pabA | -
4-aminobenzoate synthase | 4-amino-4-deoxychorismate => 4-Aminobenzoate + H+ + Pyruvate | cytosol | 4.1.3.38 | WP_008881716.1 or WP_011887873.1 | -
1-deoxy-D-xylulose 5-phosphate synthase | Glyceraldehyde 3-phosphate + H+ + Pyruvate => CO2 + 1-deoxy-D-xylulose 5-phosphate | cytosol | 2.2.1.7 | dxs | -
1-deoxy-D-xylulose reductoisomerase | 1-deoxy-D-xylulose 5-phosphate + H+ + Nicotinamide adenine dinucleotide phosphate - reduced => 2-C-methyl-D-erythritol 4-phosphate + Nicotinamide adenine dinucleotide phosphate | cytosol | 1.1.1.267 | dxr | -
2-C-methyl-D-erythritol 4-phosphate cytidylyltransferase | 2-C-methyl-D-erythritol 4-phosphate + CTP + H+ => 4-(cytidine 5'-diphospho)-2-C-methyl-D-erythritol + Diphosphate | cytosol | 2.7.7.60 | WP_008882046.1 | -
4-(cytidine 5'-diphospho)-2-C-methyl-D-erythritol kinase | 4-(cytidine 5'-diphospho)-2-C-methyl-D-erythritol + ATP => 2-phospho-4-(cytidine 5'-diphospho)-2-C-methyl-D-erythritol + ADP + H+ | cytosol | 2.7.1.148 | ispE | -
2-C-methyl-D-erythritol 2,4-cyclodiphosphate synthase | 2-phospho-4-(cytidine 5'-diphospho)-2-C-methyl-D-erythritol => 2-C-methyl-D-erythritol 2,4-cyclodiphosphate + CMP | cytosol | 4.6.1.12 | WP_008882045.1 | -
2C-methyl-D-erythritol 2,4 cyclodiphosphate dehydratase | 2-C-methyl-D-erythritol 2,4-cyclodiphosphate + Nicotinamide adenine dinucleotide - reduced => 1-hydroxy-2-methyl-2-(E)-butenyl 4-diphosphate + H2O + Nicotinamide adenine dinucleotide | cytosol | - | ispG | -
1-hydroxy-2-methyl-2-(E)-butenyl 4-diphosphate reductase (dmpp) | H+ + 1-hydroxy-2-methyl-2-(E)-butenyl 4-diphosphate + Nicotinamide adenine dinucleotide - reduced => Dimethylallyl diphosphate + H2O + Nicotinamide adenine dinucleotide | cytosol | 1.17.1.2 | WP_008879638.1 or WP_008879892.1 | -
Dimethylallyltranstransferase | Dimethylallyl diphosphate + Isopentenyl diphosphate => Geranyl diphosphate + Diphosphate | cytosol | 2.5.1.1 | GD3902_RS15100 or WP_008881886.1 | -
Geranyltranstransferase | Geranyl diphosphate + Isopentenyl diphosphate => Farnesyl diphosphate + Diphosphate | cytosol | 2.5.1.10 | GD3902_RS15100 or WP_008881886.1 | -
Octaprenyl pyrophosphate synthase | Farnesyl diphosphate + 5 Isopentenyl diphosphate => All-trans-Octaprenyl diphosphate + 5 Diphosphate | cytosol | 2.5.1.90 | - | -
1,4-dihydroxy-2-naphthoate octaprenyltransferase | 1,4-Dihydroxy-2-naphthoate + All-trans-Octaprenyl diphosphate => 2-Demethylmenaquinone 8 + CO2 + H+ + Diphosphate | cytosol | - | - | -
S-adenosylmethione:2-demethylmenaquinone methyltransferase | 2-Demethylmenaquinone 8 + S-Adenosyl-L-methionine => S-Adenosyl-L-homocysteine + H+ + Menaquinone 8 | cytosol | - | WP_011887481.1 | -
1-hydroxy-2-methyl-2-(E)-butenyl 4-diphosphate reductase (ipdp) | H+ + 1-hydroxy-2-methyl-2-(E)-butenyl 4-diphosphate + Nicotinamide adenine dinucleotide - reduced => H2O + Isopentenyl diphosphate + Nicotinamide adenine dinucleotide | cytosol | 1.17.1.2 | WP_008879638.1 or WP_008879892.1 | -
Pyridoxine 5'-phosphate synthase | 1-deoxy-D-xylulose 5-phosphate + Nicotinamide adenine dinucleotide + O-Phospho-4-hydroxy-L-threonine => CO2 + H+ + 2 H2O + Nicotinamide adenine dinucleotide - reduced + Pyridoxine 5'-phosphate + Phosphate | cytosol | - | WP_011888339.1 | -
Pyridoxine 5'-phosphate oxidase | O2 + Pyridoxine 5'-phosphate => Hydrogen peroxide + Pyridoxal 5'-phosphate | cytosol | 1.4.3.5 | WP_011887286.1 | -
Alanine transaminase | L-Alanine + Pyridoxal 5'-phosphate => Pyridoxamine 5'-phosphate + Pyruvate | cytosol | - | - | -
Hypothetical enyme | H2O + Pyridoxamine 5'-phosphate => Phosphate + Pyridoxamine | cytosol | 3.1.3.74 | GD3902_RS12015 | -
Pyridoxamine kinase | ATP + Pyridoxamine => ADP + H+ + Pyridoxamine 5'-phosphate | cytosol | 2.7.1.35 | - | -
Pyridoxamine 5'-phosphate oxidase | H2O + O2 + Pyridoxamine 5'-phosphate => Hydrogen peroxide + Ammonium + Pyridoxal 5'-phosphate | cytosol | 1.4.3.5 | WP_011887286.1 | -
Pyridoxine 5-phosphate phosphatase | H2O + Pyridoxine 5'-phosphate => Phosphate + Pyridoxine | cytosol | 3.1.3.74 | GD3902_RS04210 or GD3902_RS12015 or GD3902_RS05510 | -
Pyridoxine kinase | ATP + Pyridoxine => ADP + H+ + Pyridoxine 5'-phosphate | cytosol | 2.7.1.35 | - | -
Thiazole phosphate synthesis | ATP + L-Cysteine + 1-deoxy-D-xylulose 5-phosphate + L-Tyrosine => 4-Methyl-5-(2-phosphoethyl)-thiazole + L-Alanine + AMP + CO2 + H+ + H2O + Diphosphate + 4-Hydroxy-benzyl alcohol | cytosol | - | WP_011886849.1 and thiI | -
Thiamine-phosphate diphosphorylase | 2-Methyl-4-amino-5-hydroxymethylpyrimidine diphosphate + 4-Methyl-5-(2-phosphoethyl)-thiazole + H+ => Diphosphate + Thiamin monophosphate | cytosol | 2.5.1.3 | thiE | -
Thiamine-phosphate kinase | ATP + Thiamin monophosphate => ADP + Thiamine diphosphate | cytosol | 2.7.4.16 | - | -
Thiamin pyrophosphatase | H2O + Thiamine diphosphate => H+ + Phosphate + Thiamin monophosphate | cytosol | 3.6.1.15 | GD3902_RS00980 or WP_011888115.1 | -
Acidphosphatase | 2 H2O + Thiamine diphosphate => H+ + 2 Phosphate + Thiamin | cytosol | 3.1.3.2 | - | -
Dihydrofolate synthase | ATP + Dihydropteroate + L-Glutamate => ADP + 7,8-Dihydrofolate + H+ + Phosphate | cytosol | 6.3.2.17 | WP_008881095.1 | -
Dihydrofolate reductase | 7,8-Dihydrofolate + H+ + Nicotinamide adenine dinucleotide phosphate - reduced <=> Nicotinamide adenine dinucleotide phosphate + 5,6,7,8-Tetrahydrofolate | cytosol | 1.5.1.3 | GD3902_RS00455 | -
Glutamyl-tRNA synthetase | ATP + L-Glutamate + TRNA (Glu) => AMP + L-Glutamyl-tRNA(Glu) + Diphosphate | cytosol | 6.1.1.24 | WP_011886623.1 | -
Glutamyl-tRNA reductase | L-Glutamyl-tRNA(Glu) + H+ + Nicotinamide adenine dinucleotide phosphate - reduced => L-Glutamate 1-semialdehyde + Nicotinamide adenine dinucleotide phosphate + TRNA (Glu) | cytosol | 1.2.1.70 | hemA | -
Glutamate-1-semialdehyde aminotransferase | L-Glutamate 1-semialdehyde <=> 5-Amino-4-oxopentanoate | cytosol | 5.4.3.8 | hemL or WP_008881541.1 | -
Porphobilinogen synthase | 2 5-Amino-4-oxopentanoate => H+ + 2 H2O + Porphobilinogen | cytosol | 4.2.1.24 | hemB | -
Hydroxymethylbilane synthase | H2O + 4 Porphobilinogen => Hydroxymethylbilane + 4 Ammonium | cytosol | 4.3.1.8 | hemC | -
Uroporphyrinogen-III synthase | Hydroxymethylbilane => H2O + Uroporphyrinogen III | cytosol | 4.2.1.75 | WP_008880165.1 | -
Uroporphyrinogen methyltransferase | 2 S-Adenosyl-L-methionine + Uroporphyrinogen III => 2 S-Adenosyl-L-homocysteine + Dihydrosirohydrochlorin + H+ | cytosol | 2.1.1.107 | WP_008880165.1 | -
Sirohydrochlorin dehydrogenase (NAD) | Dihydrosirohydrochlorin + Nicotinamide adenine dinucleotide => H+ + Nicotinamide adenine dinucleotide - reduced + Sirohydrochlorin | cytosol | 1.3.1.76 | GD3902_RS06975 | -
Sirohydrochlorin ferrochelatase | Fe2+ + Sirohydrochlorin => 3 H+ + Siroheme | cytosol | 4.99.1.4 | GD3902_RS06975 | -
Uroporphyrinogen decarboxylase (uroporphyrinogen III) | 4 H+ + Uroporphyrinogen III => 4 CO2 + Coproporphyrinogen III | cytosol | 4.1.1.37 | WP_011886872.1 | -
Coproporphyrinogen oxidase (O2 required) | Coproporphyrinogen III + 2 H+ + O2 => 2 CO2 + 2 H2O + Protoporphyrinogen IX | cytosol | 1.3.3.3 | WP_008879922.1 or WP_011886858.1 | -
Protoporphyrinogen oxidase (aerobic) | 1.5 O2 + Protoporphyrinogen IX => 3 H2O + Protoporphyrin | cytosol | 1.3.3.4 | WP_008880711.1 or WP_011886874.1 | -
Ferrochelatase | Fe2+ + Protoporphyrin => 2 H+ + Protoheme | cytosol | 4.99.1.1 | - | -
O-Phospho-4-hydroxy-L-threonine:2-oxoglutarate aminotransferase | L-Glutamate + 2-Oxo-3-hydroxy-4-phosphobutanoate <=> 2-Oxoglutarate + O-Phospho-4-hydroxy-L-threonine | cytosol | 2.6.1.52 | - | -
4-amino-2-methyl-5-phosphomethylpyrimidine synthetase | 5-amino-1-(5-phospho-D-ribosyl)imidazole + H2O + Nicotinamide adenine dinucleotide => 4-Amino-2-methyl-5-phosphomethylpyrimidine + 2 Formate + 3 H+ + Nicotinamide adenine dinucleotide - reduced | cytosol | - | thiC | -
Phosphomethylpyrimidine kinase | 4-Amino-2-methyl-5-phosphomethylpyrimidine + ATP => 2-Methyl-4-amino-5-hydroxymethylpyrimidine diphosphate + ADP | cytosol | 2.7.4.7 | WP_008879354.1 or pdxK | -
2-Methyl-4-amino-5-hydroxymethylpyrimidine diphosphatase | 2-Methyl-4-amino-5-hydroxymethylpyrimidine diphosphate + H2O => 4-Amino-2-methyl-5-phosphomethylpyrimidine + H+ + Phosphate | cytosol | - | GD3902_RS00980 or WP_011888115.1 | -
5-amino-6-(5-phosphoribosylamino)uracil reductase | 5-Amino-6-(5'-phosphoribosylamino)uracil + H+ + Nicotinamide adenine dinucleotide phosphate - reduced => 5-Amino-6-(5'-phosphoribitylamino)uracil + Nicotinamide adenine dinucleotide phosphate | cytosol | 1.1.1.193 | ribD | -
Pyrimidine phosphatase | 5-Amino-6-(5'-phosphoribitylamino)uracil + H2O => 4-(1-D-Ribitylamino)-5-aminouracil + Phosphate | cytosol | 3.1.3.- | - | -
Riboflavin synthase | 4-(1-D-Ribitylamino)-5-aminouracil + 3,4-dihydroxy-2-butanone 4-phosphate => 6,7-Dimethyl-8-(1-D-ribityl)lumazine + 2 H2O + Phosphate | cytosol | 2.5.1.78 | ribH and ribE | -
Riboflavin synthase | 2 6,7-Dimethyl-8-(1-D-ribityl)lumazine => 4-(1-D-Ribitylamino)-5-aminouracil + Riboflavin | cytosol | 2.5.1.9 | ribH and ribE | -
Riboflavin kinase | ATP + Riboflavin => ADP + FMN + H+ | cytosol | 2.7.1.26 | WP_011888288.1 or WP_081432637.1 | -
FMN adenylyltransferase | ATP + FMN + H+ => Flavin adenine dinucleotide oxidized + Diphosphate | cytosol | 2.7.7.2 | WP_011888288.1 or WP_081432637.1 | -
FMN reductase | FMN + H+ + Nicotinamide adenine dinucleotide - reduced => Reduced FMN + Nicotinamide adenine dinucleotide | cytosol | 1.5.1.42 | ssuE or WP_011887749.1 | -
FMN reductase | FMN + H+ + Nicotinamide adenine dinucleotide phosphate - reduced => Reduced FMN + Nicotinamide adenine dinucleotide phosphate | cytosol | 1.5.1.39 | ssuE | -
Aspartate 1-decarboxylase | L-Aspartate + H+ => Beta-Alanine + CO2 | cytosol | 4.1.1.15 | panD | -
Pantothenate synthase | Beta-Alanine + ATP + (R)-Pantoate => AMP + H+ + (R)-Pantothenate + Diphosphate | cytosol | 6.3.2.1 | panC | -
Pantothenate kinase | ATP + (R)-Pantothenate => D-4'-Phosphopantothenate + ADP + H+ | cytosol | 2.7.1.33 | WP_008881710.1 | -
L-aspartate oxidase | L-Aspartate + O2 => H+ + Hydrogen peroxide + Iminoaspartate | cytosol | 1.4.3.16 | WP_011887899.1 | -
Quinolinate synthase | Dihydroxyacetone phosphate + Iminoaspartate => 2 H2O + Phosphate + Quinolinate | cytosol | 2.5.1.72 | WP_011887898.1 | -
Nicotinate-nucleotide diphosphorylase (carboxylating) | 2 H+ + 5-Phospho-alpha-D-ribose 1-diphosphate + Quinolinate => CO2 + Nicotinate D-ribonucleotide + Diphosphate | cytosol | 2.4.2.19 | WP_008881057.1 | -
Biotin synthase | Dethiobiotin + 2 Sulfur <=> Biotin + Hydrogen sulfide | cytosol | 2.8.1.6 | - | -
Cyclic pyranopterin monophosphate synthase | GTP + H2O => Cyclic pyranopterin monophosphate + Diphosphate | cytosol | 4.1.99.18 | WP_008879010.1 and WP_008882022.1 | -
Molybdopterin synthase | Cyclic pyranopterin monophosphate + Cu2+ + 2 MoaD Protein with thiocarboxylate => 5 H+ + 2 MoaD Protein with carboxylate + Molybdopterin | cytosol | - | - | -
Molybdopterin synthase sulfurylase | ATP + H+ + MoaD Protein with carboxylate => MoaD Protein with bound AMP + Diphosphate | cytosol | - | WP_011886849.1 or WP_041264609.1 | -
MoaD sulfuration (nadh, assumed) | IscS with bound sulfur + MoaD Protein with bound AMP + Nicotinamide adenine dinucleotide - reduced => AMP + IscS sulfur acceptor protein + MoaD Protein with thiocarboxylate + Nicotinamide adenine dinucleotide | cytosol | - | - | -
ISC Cysteine desulfuration | L-Cysteine + IscS sulfur acceptor protein => L-Alanine + IscS with bound sulfur | cytosol | - | WP_008880896.1 or GD3902_RS13930 | -
Molybdopterin adenylyltransferase | ATP + H+ + Molybdopterin => Adenylated molybdopterin + Diphosphate | cytosol | 2.7.7.75 | WP_008880884.1 | -
Bis-molybdenum cofactor synthase | Molybdenum cofactor + Adenylated molybdopterin => AMP + Bis-molybdenum cofactor + Cu2+ | cytosol | - | GD3902_RS05370 | -
Bis-molybdopterin guanine dinucleotide synthase (single GDP) | Bis-molybdenum cofactor + GTP + H+ => Bis-molybdopterin mono-guanine dinucleotide + Diphosphate | cytosol | - | WP_008879024.1 | -
Bis-molybdopterin guanine dinucleotide synthase | Bis-molybdopterin mono-guanine dinucleotide + GTP + H+ => Bis-molybdopterin guanine dinucleotide + Diphosphate | cytosol | - | WP_008879024.1 | -
Molybdenum cofactor synthase | 2 H+ + Molybdate + Adenylated molybdopterin => AMP + Cu2+ + H2O + Molybdenum cofactor | cytosol | - | GD3902_RS05370 | -
3,4-Dihydroxy-2-butanone-4-phosphate synthase | D-Ribulose 5-phosphate => 3,4-dihydroxy-2-butanone 4-phosphate + Formate + H+ | cytosol | 4.1.99.12 | WP_041264546.1 | -
Erythrose 4-phosphate dehydrogenase | D-Erythrose 4-phosphate + H2O + Nicotinamide adenine dinucleotide <=> 4-Phospho-D-erythronate + 2 H+ + Nicotinamide adenine dinucleotide - reduced | cytosol | 1.2.1.72 | - | -
Erythronate 4-phosphate (4per) dehydrogenase | 4-Phospho-D-erythronate + Nicotinamide adenine dinucleotide <=> H+ + Nicotinamide adenine dinucleotide - reduced + 2-Oxo-3-hydroxy-4-phosphobutanoate | cytosol | 1.1.1.290 | - | -
GTP cyclohydrolase I | GTP + H2O => 2-Amino-4-hydroxy-6-(erythro-1,2,3-trihydroxypropyl)dihydropteridine triphosphate + Formate + H+ | cytosol | 3.5.4.16 | queF or folE | -
Dihydroneopterin triphosphate pyrophosphatase | 2-Amino-4-hydroxy-6-(erythro-1,2,3-trihydroxypropyl)dihydropteridine triphosphate + H2O => Dihydroneopterin monophosphate + H+ + Diphosphate | cytosol | 3.6.1.67 | GD3902_RS00980 or WP_008881262.1 or WP_011887710.1 or ytkD or WP_041264253.1 | -
Dihydroneopterin monophosphate dephosphorylase | Dihydroneopterin monophosphate + H2O => Dihydroneopterin + Phosphate | cytosol | 3.6.1.- | WP_011887710.1 or WP_041264253.1 | -
GTP diphosphokinase | ATP + GTP => AMP + Guanosine 3'-diphosphate 5'-triphosphate + H+ | cytosol | 2.7.6.5 | GD3902_RS13870 or yjbM | -
Guanosine 3'-diphosphate 5'-triphosphate 3'-diphosphatase | Guanosine 3'-diphosphate 5'-triphosphate + H2O => GTP + Diphosphate | cytosol | 3.1.7.2 | - | -
Hydroxyethylthiazole kinase | 4-Methyl-5-(2-hydroxyethyl)-thiazole + ATP => 4-Methyl-5-(2-phosphoethyl)-thiazole + ADP + H+ | cytosol | 2.7.1.50 | WP_008879355.1 | -
Hydroxymethylpyrimidine kinase (ATP) | 4-Amino-5-hydroxymethyl-2-methylpyrimidine + ATP => 4-Amino-2-methyl-5-phosphomethylpyrimidine + ADP + H+ | cytosol | 2.7.1.49 | WP_008879354.1 or pdxK | -
Isochorismate synthase | Chorismate <=> Isochorismate | cytosol | 5.4.4.2 | WP_041264657.1 | -
3-methyl-2-oxobutanoate hydroxymethyltransferase | 3-Methyl-2-oxobutanoate + H2O + 5,10-Methylenetetrahydrofolate => 2-Dehydropantoate + 5,6,7,8-Tetrahydrofolate | cytosol | 2.1.2.11 | WP_008879587.1 | -
2-dehydropantoate 2-reductase | 2-Dehydropantoate + H+ + Nicotinamide adenine dinucleotide phosphate - reduced => Nicotinamide adenine dinucleotide phosphate + (R)-Pantoate | cytosol | 1.1.1.169 | WP_008878699.1 or GD3902_RS12885 or ilvC | -
NAD diphosphatase | H2O + Nicotinamide adenine dinucleotide => AMP + 2 H+ + NMN | cytosol | 3.6.1.9 | WP_011886691.1 | -
Nicotinamide-nucleotide adenylyltransferase | ATP + H+ + NMN => Nicotinamide adenine dinucleotide + Diphosphate | cytosol | 2.7.7.18 | GD3902_RS14130 | -
NAD kinase | ATP + Nicotinamide adenine dinucleotide => ADP + H+ + Nicotinamide adenine dinucleotide phosphate | cytosol | 2.7.1.23 | WP_008878958.1 or WP_008880892.1 | -
NAD synthase (nh3) | ATP + Deamino-NAD+ + Ammonium => AMP + H+ + Nicotinamide adenine dinucleotide + Diphosphate | cytosol | 6.3.1.5 | WP_008881053.1 | -
Nicotinamidase | H2O + Nicotinamide => Nicotinate + Ammonium | cytosol | 3.5.1.19 | WP_011887485.1 | -
Phosphopantothenoylcysteine decarboxylase | N-((R)-4-Phosphopantothenoyl)-L-cysteine + H+ => CO2 + Pantetheine 4'-phosphate | cytosol | 4.1.1.36 | WP_011887113.1 | -
Pantetheine-phosphate adenylyltransferase | ATP + H+ + Pantetheine 4'-phosphate => Dephospho-CoA + Diphosphate | cytosol | 2.7.7.3 | coaD | -
Dephospho-CoA kinase | ATP + Dephospho-CoA => ADP + Coenzyme A + H+ | cytosol | 2.7.1.24 | WP_011886722.1 or WP_011887953.1 | -
O-succinylbenzoate-CoA synthase | 2-Succinyl-6-hydroxy-2,4-cyclohexadiene-1-carboxylate => H2O + O-Succinylbenzoate | cytosol | 4.2.1.113 | WP_011887017.1 | -
O-succinylbenzoate-CoA ligase | ATP + Coenzyme A + O-Succinylbenzoate => AMP + Diphosphate + O-Succinylbenzoyl-CoA | cytosol | 6.2.1.26 | WP_008880972.1 | -
Naphthoate synthase | O-Succinylbenzoyl-CoA => Coenzyme A + 1,4-Dihydroxy-2-naphthoate | cytosol | 4.1.3.36 | menB | -
Iron-sulfur cluster damage (peroxide, spontaneous) | 2 [4Fe-4S] iron-sulfur cluster + 2 H+ + Hydrogen peroxide => 2 [3Fe-4S] damaged iron-sulfur cluster + 2 Fe3+ + 2 H2O | cytosol | - | none (spontaneous) | -
Iron-sulfur cluster repair | [3Fe-4S] damaged iron-sulfur cluster + Fe2+ => [4Fe-4S] iron-sulfur cluster | cytosol | - | ric | -

Subsystem: Cofactor and Prosthetic Group Biosynthesis